Pathway: Ribosome - Paenarthrobacter ureafaciens
KEGG pathway pue03010
Organism: Paenarthrobacter ureafaciens (Prokaryotes > Bacteria > Actinomycetota > Paenarthrobacter)
Projected from a reference pathway through KEGG orthologs, so not all of it need apply to this organism.
Class: Genetic Information Processing > Translation

Genes
- FV140_00610: 16S ribosomal RNA [K01977]
- FV140_00655: 16S ribosomal RNA [K01977]
- FV140_04655: 16S ribosomal RNA [K01977]
- FV140_08015: 16S ribosomal RNA [K01977]
- FV140_19550: 16S ribosomal RNA [K01977]
- FV140_19570: 16S ribosomal RNA [K01977]
- FV140_00615: 23S ribosomal RNA [K01980]
- FV140_00660: 23S ribosomal RNA [K01980]
- FV140_04660: 23S ribosomal RNA [K01980]
- FV140_08020: 23S ribosomal RNA [K01980]
- FV140_19545: 23S ribosomal RNA [K01980]
- FV140_19565: 23S ribosomal RNA [K01980]
- rrf (FV140_00620): 5S ribosomal RNA [K01985]
- rrf (FV140_00665): 5S ribosomal RNA [K01985]
- rrf (FV140_04665): 5S ribosomal RNA [K01985]
- rrf (FV140_08025): 5S ribosomal RNA [K01985]
- rrf (FV140_19540): 5S ribosomal RNA [K01985]
- rrf (FV140_19560): 5S ribosomal RNA [K01985]
- FV140_10480: 30S ribosomal protein S1 [K02945]
- rpsB (FV140_07375): 30S ribosomal protein S2 [K02967]
- rpsC (FV140_16065): 30S ribosomal protein S3 [K02982]
- rpsD (FV140_11555): 30S ribosomal protein S4 [K02986]
- FV140_16015: 30S ribosomal protein S5 [K02988]
- FV140_21720: 30S ribosomal protein S6 [K02990]
- rpsG (FV140_16125): 30S ribosomal protein S7 [K02992]
- rpsH (FV140_16030): 30S ribosomal protein S8 [K02994]
- rpsI (FV140_15855): 30S ribosomal protein S9 [K02996]
- rpsJ (FV140_16100): 30S ribosomal protein S10 [K02946]
- rpsK (FV140_15925): 30S ribosomal protein S11 [K02948]
- FV140_16130: 30S ribosomal protein S12 [K02950]
- rpsM (FV140_15930): 30S ribosomal protein S13 [K02952]
- rpsN (FV140_19580): 30S ribosomal protein S14 [K02954]
- rpsO (FV140_07675): 30S ribosomal protein S15 [K02956]
- FV140_12820: 30S ribosomal protein S16 [K02959]
- rpsQ (FV140_16050): 30S ribosomal protein S17 [K02961]
- rpsR (FV140_21710): 30S ribosomal protein S18 [K02963]
- rpsS (FV140_16075): 30S ribosomal protein S19 [K02965]
- FV140_11355: 30S ribosomal protein S20 [K02968]
- FV140_16175: 50S ribosomal protein L1 [K02863]
- rplB (FV140_16080): 50S ribosomal protein L2 [K02886]
- FV140_16095: 50S ribosomal protein L3 [K02906]
- rplD (FV140_16090): 50S ribosomal protein L4 [K02926]
- rplE (FV140_16035): 50S ribosomal protein L5 [K02931]
- FV140_16025: 50S ribosomal protein L6 [K02933]
- FV140_21705: 50S ribosomal protein L9 [K02939]
- FV140_16160: 50S ribosomal protein L10 [K02864]
- rplK (FV140_16180): 50S ribosomal protein L11 [K02867]
- FV140_16155: 50S ribosomal protein L7/L12 [K02935]
- rplM (FV140_15860): 50S ribosomal protein L13 [K02871]
- rplN (FV140_16045): 50S ribosomal protein L14 [K02874]
- FV140_16005: 50S ribosomal protein L15 [K02876]
- rplP (FV140_16060): 50S ribosomal protein L16 [K02878]
- FV140_15915: 50S ribosomal protein L17 [K02879]
- FV140_16020: 50S ribosomal protein L18 [K02881]
- rplS (FV140_12800): 50S ribosomal protein L19 [K02884]
- rplT (FV140_07890): 50S ribosomal protein L20 [K02887]
- rplU (FV140_11915): 50S ribosomal protein L21 [K02888]
- FV140_16070: 50S ribosomal protein L22 [K02890]
- FV140_16085: 50S ribosomal protein L23 [K02892]
- FV140_16040: 50S ribosomal protein L24 [K02895]
- FV140_06700: 50S ribosomal protein L25/general stress protein Ctc [K02897]
- FV140_11910: 50S ribosomal protein L27 [K02899]
- rpmB (FV140_19590): 50S ribosomal protein L28 [K02902]
- FV140_16055: 50S ribosomal protein L29 [K02904]
- rpmD (FV140_16010): 50S ribosomal protein L30 [K02907]
- FV140_10780: type B 50S ribosomal protein L31 [K02909]
- rpmF (FV140_13660): 50S ribosomal protein L32 [K02911]
- rpmG (FV140_19585): 50S ribosomal protein L33 [K02913]
- FV140_21925: 50S ribosomal protein L34 [K02914]
- rpmI (FV140_07885): 50S ribosomal protein L35 [K02916]
- FV140_15735: 50S ribosomal protein L36 [K02919]
- rpmJ (FV140_15935): 50S ribosomal protein L36 [K02919]
